Organism: Homo sapiens
Evidence: text mining, prediction, high-throughput screens or automatic expansion of pathway diagrams; not curated as such by hand

Text-mined or predicted regulation:
1. RORA (Nuclear receptor ROR-alpha) induces transcription of [this gene product] [GEREDB; PMID 19050256]
2. RORC (Nuclear receptor ROR-gamma) induces transcription of [this gene product] [GEREDB; PMID 19050256]
3. TP53 (Cellular tumor antigen p53) induces transcription of [this gene product] [ExTRI; PMID 16230375]
4. Transcription factors without a cited paper, each regulates transcription of [this gene product]: BATF, BCL11A, BCL6, MEF2B, PAX5, RBPJ, RUNX3, SPIB, TBX21, TERF2 [ReMap, DoRothEA confidence D]; CEBPA, CTCF, ESR1, FOXA1, MITF, SPI1, TFAP2C, VDR [PAZAR, DoRothEA confidence D]; EBF1 [ENCODE-proximal, ReMap, DoRothEA confidence D]; HNF4A [ENCODE-proximal, PAZAR, DoRothEA confidence D]

Target: CCR6
Identifier: P51684
Protein name: C-C chemokine receptor type 6